Gluconeogenesis in Aureibaculum algae

Class: Carbohydrate biosynthesis. Proteins placed by automatic annotation (unreviewed entries).

Member: glucose-6-phosphate isomerase (EC 5.3.1.9). Genes: pgi (FF125_21040, A0A5B7U035)
  alpha-D-glucose 6-phosphate = beta-D-fructose 6-phosphate [RHEA:11816]
Member: triose-phosphate isomerase (EC 5.3.1.1). Genes: tpiA (FF125_19730, A0A5B7TWF7)
  D-glyceraldehyde 3-phosphate = dihydroxyacetone phosphate [RHEA:18585]
Member: phosphoenolpyruvate carboxykinase (ATP) (EC 4.1.1.49). Genes: pckA (FF125_04415, A0A5B7TRA2), pckA (FF125_20720, A0A5B7TV91)
  oxaloacetate + ATP = phosphoenolpyruvate + ADP + CO2 [RHEA:18617]
